Organism: Pseudovibrio denitrificans. Proteins placed by automatic annotation (unreviewed entries).

Sub-pathway: succinyl-CoA from propanoyl-CoA
Step 1 of 3: propionyl-CoA carboxylase (EC 6.4.1.3). Genes: SAMN05444141_102746 (A0A1I6ZZS0)
  propanoyl-CoA + hydrogencarbonate + ATP = (S)-methylmalonyl-CoA + ADP + phosphate + H(+) [RHEA:23720]

Pathway: propanoyl-CoA degradation (metabolic intermediate metabolism) in Pseudovibrio denitrificans.
